Organism: Rattus norvegicus (translated from human by orthology)
Evidence: text mining, prediction, high-throughput screens or automatic expansion of pathway diagrams; not curated as such by hand

Text-mined or predicted regulation:
1. Transcription factors without a cited paper, each regulates transcription of [this gene product]: A0A8I5ZMQ8, Egr1, Foxa1, Gata3, Hnf4a, Runx1, Tfap2c [PAZAR, DoRothEA confidence D]

Target: D3ZS54
Identifier: D3ZS54